The retinoid cycle in cones (daylight vision)

Organism: Danio rerio
Source: Reactome R-DRE-2187335; GO: retinoid metabolic process (GO:0001523)

Inferred computationally, by protein orthology, from the curated human pathway; names of forms and residue numbers follow that pathway's proteins.

References, PMID: 15384919, 22074928, 21111842, 22074927

Part of: Visual phototransduction

Steps, following the curated links (steps without a link are placed after those that make their inputs):

Step 1: OPN1LW binds 11cRAL
Homologues of OPN1LW [photoreceptor disc membrane] + 11cRAL [cytosol] => Homologues of 11cRAL-OPN1LW [photoreceptor disc membrane] + H2O [cytosol]
Where:
  Homologues of OPN1LW = any of opn1lw2, opn1lw1
  11cRAL = 11-cis-retinal
  Homologues of 11cRAL-OPN1LW = any of opn1lw2 {N6-(11-cis)-retinylidene-L-lysine}, opn1lw1 {N6-(11-cis)-retinylidene-L-lysine}
References, PMID: 3485310, 2937147, 1742276, 19720651
Leads to: step 4

Step 2: OPN1SW binds 11cRAL
opn1sw1 [photoreceptor disc membrane] + 11cRAL [cytosol] => opn1sw1 {N6-(11-cis)-retinylidene-L-lysine} [photoreceptor disc membrane] + H2O [cytosol]
References, PMID: 3485310, 2937147, 1742276, 19720651
Leads to: step 4

Step 3: OPN1MW binds 11cRAL
opn1lw1 [photoreceptor disc membrane] + 11cRAL [cytosol] => opn1lw1 {N6-(11-cis)-retinylidene-L-lysine} [photoreceptor disc membrane] + H2O [cytosol]
References, PMID: 3485310, 2937147, 1742276, 19720651
Leads to: step 4

Step 4: Photons induce isomerisation of 11c-retinyl to at-retinyl
11c-retinyl-cone opsins [photoreceptor disc membrane] + Photon [extracellular region] => at-retinyl-cone opsins [photoreceptor disc membrane]
Where:
  11c-retinyl-cone opsins = any of Homologues of 11cRAL-OPN1LW, opn1lw1 {N6-(11-cis)-retinylidene-L-lysine}, opn1sw1 {N6-(11-cis)-retinylidene-L-lysine}
  at-retinyl-cone opsins = any of Homologues of at-retinyl-OPN1LW, opn1lw1 {N6-3,4-didehydroretinylidene-L-lysine}, opn1sw1 {N6-3,4-didehydroretinylidene-L-lysine}
  Homologues of at-retinyl-OPN1LW = any of opn1lw2 {N6-3,4-didehydroretinylidene-L-lysine}, opn1lw1 {N6-3,4-didehydroretinylidene-L-lysine}
References, PMID: 1925597, 17289671, 12177057
Leads to: step 5

Step 5: at-retinyl is hydrolysed from R* to release atRAL
at-retinyl-cone opsins [photoreceptor disc membrane] + H2O [cytosol] => Cone apo-opsins [photoreceptor disc membrane] + atRAL [cytosol]
Where:
  Cone apo-opsins = any of Homologues of OPN1LW, opn1lw1, opn1sw1
  atRAL = all-trans-retinal
References, PMID: 4772407
Leads to: step 6

Step 6: atRAL is reduced to atROL
NADPH + atRAL + H+ => NADP+ + atROL
Takes place in: cytosol
Enzyme or catalyst: dhrs3b [photoreceptor outer segment membrane], all-trans-retinol dehydrogenase (NADP+) activity (EC 1.1.1.300)
Where:
  atROL = all-trans-retinol
References, PMID: 9705317

Step 7: RLBP1 binds atROL to form RLBP1:atROL
rlbp1b + atROL => RLBP1:atROL
Takes place in: cytosol
Where:
  RLBP1:atROL = complex of rlbp1b, atROL
References, PMID: 19846785, 16128572, 12367507, 9541407

Step 8: AWAT2 transfers PALM to 11cROL forming 11cRPALM
RLBP1:11cROL + PALM-CoA => RLBP1:11cRPALM + CoA-SH
Takes place in: cytosol
Enzyme or catalyst: mogat3b(1-333) [endoplasmic reticulum membrane], retinol O-fatty-acyltransferase activity (EC 2.3.1.76)
Where:
  RLBP1:11cROL = complex of rlbp1b, 11cROL
  11cROL = 11-cis-retinol
  PALM-CoA = palmitoyl-CoA(4-)
  RLBP1:11cRPALM = complex of rlbp1b, 11cRPALM
  11cRPALM = 11-cis-retinyl palmitate
  CoA-SH = coenzyme A(4-)
References, PMID: 24799687, 16106050, 28096191

Participating genes (6): dhrs3b, mogat3b, opn1lw1, opn1lw2, opn1sw1, rlbp1b